A KEGG organism pathway
Organism: Delphinapterus leucas (beluga whale) (Eukaryotes > Animals > Mammals > Artiodactyla)
Genes are placed on KEGG's reference pathway by orthology. The organism may not use every step.

Reaction sequence 1
(1) Pantothenate => D-4'-Phosphopantothenate. ATP + Pantothenate <=> ADP + D-4'-Phosphopantothenate (R03018, EC 2.7.1.33). Catalysed by type II pantothenate kinase: PANK1 (111172507), PANK2 (111184406), PANK3 (111185493).
(2) D-4'-Phosphopantothenate => (R)-4'-Phosphopantothenoyl-L-cysteine. ATP + D-4'-Phosphopantothenate + L-Cysteine <=> AMP + Diphosphate + (R)-4'-Phosphopantothenoyl-L-cysteine (R04230, EC 6.3.2.51). Catalysed by phosphopantothenate---cysteine ligase (ATP): PPCS (111175676).
(3) (R)-4'-Phosphopantothenoyl-L-cysteine => Pantetheine 4'-phosphate. (R)-4'-Phosphopantothenoyl-L-cysteine <=> Pantetheine 4'-phosphate + CO2 (R03269, EC 4.1.1.36). Catalysed by phosphopantothenoylcysteine decarboxylase: PPCDC (111177827).
(4) Pantetheine 4'-phosphate <=> Dephospho-CoA. ATP + Pantetheine 4'-phosphate <=> Diphosphate + Dephospho-CoA (R03035, EC 2.7.7.3). Catalysed by phosphopantetheine adenylyltransferase / dephospho-CoA kinase: COASY (111166389).
(5) Dephospho-CoA => CoA. ATP + Dephospho-CoA <=> ADP + CoA (R00130, EC 2.7.1.24). Catalysed by phosphopantetheine adenylyltransferase / dephospho-CoA kinase: COASY.

Reaction sequence 2
(1) Uracil <=> 5,6-Dihydrouracil. 5,6-Dihydrouracil + NADP+ <=> Uracil + NADPH + H+ (R00978, EC 1.3.1.2). Catalysed by dihydropyrimidine dehydrogenase (NADP+): DPYD (111164012).
(2) 5,6-Dihydrouracil => 3-Ureidopropionate. 5,6-Dihydrouracil + H2O <=> 3-Ureidopropionate (R02269, EC 3.5.2.2). Catalysed by dihydropyrimidinase: DPYS (111180351).
(3) 3-Ureidopropionate => beta-Alanine. 3-Ureidopropionate + H2O <=> beta-Alanine + CO2 + Ammonia (R00905, EC 3.5.1.6). Catalysed by beta-ureidopropionase: UPB1 (111163012).
(4) New starting compound: Thymine => (R)-5,6-Dihydrothymine. (R)-5,6-Dihydrothymine + NADP+ <=> Thymine + NADPH + H+ (R01415, EC 1.3.1.2). Catalysed by dihydropyrimidine dehydrogenase (NADP+): DPYD.
(5) (R)-5,6-Dihydrothymine => (R)-3-Ureidoisobutyrate. (R)-5,6-Dihydrothymine + H2O <=> (R)-3-Ureidoisobutyrate (R03055, EC 3.5.2.2). Catalysed by dihydropyrimidinase: DPYS.
(6) (R)-3-Ureidoisobutyrate => (R)-3-Amino-2-methylpropanoate. (R)-3-Ureidoisobutyrate + H2O <=> (R)-3-Amino-2-methylpropanoate + CO2 + Ammonia (R04666, EC 3.5.1.6). Catalysed by beta-ureidopropionase: UPB1.

Further reactions
  L-Valine <=> 3-Methyl-2-oxobutanoic acid. L-Valine + 2-Oxoglutarate <=> 3-Methyl-2-oxobutanoic acid + L-Glutamate (R01214, EC 2.6.1.42). Catalysed by branched-chain amino acid aminotransferase: BCAT1 (111176570), BCAT2 (111180644).
  L-Aspartate => beta-Alanine. L-Aspartate <=> beta-Alanine + CO2 (R00489, EC 4.1.1.11). Catalysed by sulfinoalanine decarboxylase / aspartate 1-decarboxylase: GADL1 (111164343), CSAD (111173951).
  3-Aminopropanal => beta-Alanine. 3-Aminopropanal + NAD+ + H2O <=> beta-Alanine + NADH + H+ (R00904, EC 1.2.1.3). Catalysed by aldehyde dehydrogenase (NAD+): 111162642, ALDH2 (111162752), ALDH3A2 (111167692), ALDH1B1 (111188073).
  Pantetheine 4'-phosphate <=> Dephospho-CoA. Dephospho-CoA + H2O <=> Pantetheine 4'-phosphate + AMP (R03036, EC 3.6.1.9). Catalysed by ectonucleotide pyrophosphatase/phosphodiesterase family member 1/3: ENPP3 (111165754), ENPP1 (111165758).
  CoA + Apo-[acyl-carrier protein] => Acyl-carrier protein + Adenosine 3',5'-bisphosphate. CoA + Apo-[acyl-carrier protein] <=> Adenosine 3',5'-bisphosphate + Acyl-carrier protein (R01625, EC 2.7.8.-). Catalysed by 4'-phosphopantetheinyl transferase: AASDHPPT (111167561).
  Pantetheine => Pantetheine 4'-phosphate. ATP + Pantetheine <=> ADP + Pantetheine 4'-phosphate (R02971, EC 2.7.1.33). Catalysed by type II pantothenate kinase: PANK1, PANK2, PANK3.
  Pantetheine => Pantothenate. Pantetheine + H2O <=> Pantothenate + Cysteamine (R02973, EC 3.5.1.92). Catalysed by pantetheine hydrolase: VNN2 (111165830), VNN1 (111165838).
  N-((R)-Pantothenoyl)-L-cysteine => (R)-4'-Phosphopantothenoyl-L-cysteine. ATP + N-((R)-Pantothenoyl)-L-cysteine <=> ADP + (R)-4'-Phosphopantothenoyl-L-cysteine (R04391, EC 2.7.1.33). Catalysed by type II pantothenate kinase: PANK1, PANK2, PANK3.

Name of this pathway: Pantothenate and CoA biosynthesis - Delphinapterus leucas (beluga whale)
KEGG pathway dle00770
Class: Metabolism > Metabolism of cofactors and vitamins

Modules complete in this genome
  Pyrimidine degradation, uracil => beta-alanine, thymine => 3-aminoisobutanoate (M00046)
  Coenzyme A biosynthesis, pantothenate => CoA (M00120)
